Organism: Dinoponera quadriceps. Proteins placed by automatic annotation (unreviewed entries).

Other members. Genes: LOC106746548 (A0A6P3XL69), LOC106746549 (A0A6P3XL70)

Pathway: protein lipoylation via exogenous pathway (protein modification) in Dinoponera quadriceps.
